Pathway: Biosynthesis of unsaturated fatty acids - Nipponia nippon (crested ibis)
KEGG pathway nni01040
Organism: Nipponia nippon (crested ibis) (Eukaryotes > Animals > Birds > other Neoaves)
Projected from a reference pathway through KEGG orthologs, so not all of it need apply to this organism.
Class: Metabolism > Lipid metabolism

[beta-Oxidation, peroxisome, VLCFA (module M00861, complete in this genome)]
1) (6Z,9Z,12Z,15Z,18Z,21Z)-Tetracosahexaenoyl-CoA => (2E,6Z,9Z,12Z,15Z,18Z,21Z)-Tetracosaheptaenoyl-CoA. (6Z,9Z,12Z,15Z,18Z,21Z)-Tetracosahexaenoyl-CoA + Oxygen <=> (2E,6Z,9Z,12Z,15Z,18Z,21Z)-Tetracosaheptaenoyl-CoA + Hydrogen peroxide (R07934, EC 1.3.3.6). Catalysed by acyl-CoA oxidase: ACOX3 (104018048), ACOX1 (104022875).
2) (2E,6Z,9Z,12Z,15Z,18Z,21Z)-Tetracosaheptaenoyl-CoA => (3R,6Z,9Z,12Z,15Z,18Z,21Z)-3-Hydroxytetracosahexaenoyl-CoA. (3R,6Z,9Z,12Z,15Z,18Z,21Z)-3-Hydroxytetracosahexaenoyl-CoA <=> (2E,6Z,9Z,12Z,15Z,18Z,21Z)-Tetracosaheptaenoyl-CoA + H2O (R07935, EC 4.2.1.119). Catalysed by (3R)-3-hydroxyacyl-CoA dehydrogenase / 3a,7a,12a-trihydroxy-5b-cholest-24-enoyl-CoA hydratase / enoyl-CoA hydratase 2: HSD17B4 (104014571).
3) (3R,6Z,9Z,12Z,15Z,18Z,21Z)-3-Hydroxytetracosahexaenoyl-CoA => (6Z,9Z,12Z,15Z,18Z,21Z)-3-Oxotetracosahexaenoyl-CoA. (3R,6Z,9Z,12Z,15Z,18Z,21Z)-3-Hydroxytetracosahexaenoyl-CoA + NAD+ <=> (6Z,9Z,12Z,15Z,18Z,21Z)-3-Oxotetracosahexaenoyl-CoA + NADH + H+ (R07936, EC 1.1.1.-). Catalysed by (3R)-3-hydroxyacyl-CoA dehydrogenase / 3a,7a,12a-trihydroxy-5b-cholest-24-enoyl-CoA hydratase / enoyl-CoA hydratase 2: HSD17B4.
4) (6Z,9Z,12Z,15Z,18Z,21Z)-3-Oxotetracosahexaenoyl-CoA => (4Z,7Z,10Z,13Z,16Z,19Z)-Docosahexaenoyl-CoA. (4Z,7Z,10Z,13Z,16Z,19Z)-Docosahexaenoyl-CoA + Acetyl-CoA <=> CoA + (6Z,9Z,12Z,15Z,18Z,21Z)-3-Oxotetracosahexaenoyl-CoA (R07937, EC 2.3.1.16). Catalysed by acetyl-CoA acyltransferase 1: ACAA1 (104021752).
5) New starting compound: (6Z,9Z,12Z,15Z,18Z)-Tetracosapentaenoyl-CoA => (2E,6Z,9Z,12Z,15Z,18Z)-Tetracosahexaenoyl-CoA. (6Z,9Z,12Z,15Z,18Z)-Tetracosapentaenoyl-CoA + Oxygen <=> (2E,6Z,9Z,12Z,15Z,18Z)-Tetracosahexaenoyl-CoA + Hydrogen peroxide (R07950, EC 1.3.3.6). Catalysed by acyl-CoA oxidase: ACOX3, ACOX1.
6) (2E,6Z,9Z,12Z,15Z,18Z)-Tetracosahexaenoyl-CoA => (3R,6Z,9Z,12Z,15Z,18Z)-3-Hydroxytetracosapentaenoyl-CoA. (3R,6Z,9Z,12Z,15Z,18Z)-3-Hydroxytetracosapentaenoyl-CoA <=> (2E,6Z,9Z,12Z,15Z,18Z)-Tetracosahexaenoyl-CoA + H2O (R07951, EC 4.2.1.119). Catalysed by (3R)-3-hydroxyacyl-CoA dehydrogenase / 3a,7a,12a-trihydroxy-5b-cholest-24-enoyl-CoA hydratase / enoyl-CoA hydratase 2: HSD17B4.
7) (3R,6Z,9Z,12Z,15Z,18Z)-3-Hydroxytetracosapentaenoyl-CoA => (6Z,9Z,12Z,15Z,18Z)-3-Oxotetracosapentaenoyl-CoA. (3R,6Z,9Z,12Z,15Z,18Z)-3-Hydroxytetracosapentaenoyl-CoA + NAD+ <=> (6Z,9Z,12Z,15Z,18Z)-3-Oxotetracosapentaenoyl-CoA + NADH + H+ (R07952, EC 1.1.1.-). Catalysed by (3R)-3-hydroxyacyl-CoA dehydrogenase / 3a,7a,12a-trihydroxy-5b-cholest-24-enoyl-CoA hydratase / enoyl-CoA hydratase 2: HSD17B4.
8) (6Z,9Z,12Z,15Z,18Z)-3-Oxotetracosapentaenoyl-CoA => (4Z,7Z,10Z,13Z,16Z)-Docosapentaenoyl-CoA. (4Z,7Z,10Z,13Z,16Z)-Docosapentaenoyl-CoA + Acetyl-CoA <=> CoA + (6Z,9Z,12Z,15Z,18Z)-3-Oxotetracosapentaenoyl-CoA (R07953, EC 2.3.1.16). Catalysed by acetyl-CoA acyltransferase 1: ACAA1.

[Further reactions]
  (4Z,7Z,10Z,13Z,16Z,19Z)-Docosahexaenoyl-CoA => (4Z,7Z,10Z,13Z,16Z,19Z)-Docosahexaenoic acid. (4Z,7Z,10Z,13Z,16Z,19Z)-Docosahexaenoyl-CoA + H2O <=> CoA + (4Z,7Z,10Z,13Z,16Z,19Z)-Docosahexaenoic acid (R08180, EC 3.1.2.2). Catalysed by acyl-coenzyme A thioesterase 1/2/4: 104020333, 104020350, 104020431.
  Palmitoyl-CoA => Hexadecanoic acid. Palmitoyl-CoA + H2O <=> CoA + Hexadecanoic acid (R01274, EC 3.1.2.2). Catalysed by acyl-coenzyme A thioesterase 1/2/4: 104020333, 104020350, 104020431; acyl-coenzyme A thioesterase 7: ACOT7 (104008928).
  Palmitoyl-CoA => 3-Oxostearoyl-CoA + CO2 + CoA. Malonyl-CoA + Palmitoyl-CoA <=> 3-Oxostearoyl-CoA + CoA + CO2 (R07758, EC 2.3.1.199). Catalysed by elongation of very long chain fatty acids protein 6: ELOVL6 (104021156).
  3-Oxostearoyl-CoA + NADPH + H+ => NADP+ + 3-Hydroxyoctadecanoyl-CoA. 3-Oxostearoyl-CoA + NADPH + H+ <=> 3-Hydroxyoctadecanoyl-CoA + NADP+ (R07759, EC 1.1.1.330). Catalysed by 17beta-estradiol 17-dehydrogenase / very-long-chain 3-oxoacyl-CoA reductase: HSD17B12 (104019569).
  3-Hydroxyoctadecanoyl-CoA => (2E)-Octadecenoyl-CoA. 3-Hydroxyoctadecanoyl-CoA <=> (2E)-Octadecenoyl-CoA + H2O (R07760, EC 4.2.1.134). Catalysed by very-long-chain (3R)-3-hydroxyacyl-CoA dehydratase: HACD1 (104013313), HACD4 (104017928), HACD2 (104020301).
  NADPH + H+ + (2E)-Octadecenoyl-CoA => Stearoyl-CoA. (2E)-Octadecenoyl-CoA + NADPH + H+ <=> Stearoyl-CoA + NADP+ (R07761, EC 1.3.1.93). Catalysed by very-long-chain enoyl-CoA reductase: TECR (104009615), 104015498.
  Stearoyl-CoA => Oleoyl-CoA. Stearoyl-CoA + 2 Ferrocytochrome b5 + Oxygen + 2 H+ <=> Oleoyl-CoA + 2 Ferricytochrome b5 + 2 H2O (R02222, EC 1.14.19.1). Catalysed by stearoyl-CoA desaturase (Delta-9 desaturase): SCD (104013437), SCD5 (104019818).
  Oleoyl-CoA => (9Z)-Octadecenoic acid. Oleoyl-CoA + H2O <=> CoA + (9Z)-Octadecenoic acid (R08176, EC 3.1.2.2). Catalysed by acyl-coenzyme A thioesterase 1/2/4: 104020333, 104020350, 104020431; acyl-coenzyme A thioesterase 7: ACOT7.
  Linoleoyl-CoA => gamma-Linolenoyl-CoA. Linoleoyl-CoA + 2 Ferrocytochrome b5 + Oxygen + 2 H+ <=> gamma-Linolenoyl-CoA + 2 Ferricytochrome b5 + 2 H2O (R03814, EC 1.14.19.3). Catalysed by acyl-CoA 6-desaturase (Delta-6 desaturase): FADS2 (104009393).
  gamma-Linolenoyl-CoA => (6Z,9Z,12Z)-Octadecatrienoic acid. gamma-Linolenoyl-CoA + H2O <=> CoA + (6Z,9Z,12Z)-Octadecatrienoic acid (R08181, EC 3.1.2.2). Catalysed by acyl-coenzyme A thioesterase 1/2/4: 104020333, 104020350, 104020431; acyl-coenzyme A thioesterase 7: ACOT7.
  Linoleoyl-CoA => Linoleate. Linoleoyl-CoA + H2O <=> CoA + Linoleate (R08177, EC 3.1.2.2). Catalysed by acyl-coenzyme A thioesterase 1/2/4: 104020333, 104020350, 104020431; acyl-coenzyme A thioesterase 7: ACOT7.
  (9Z,12Z,15Z)-Octadecatrienoyl-CoA => (6Z,9Z,12Z,15Z)-Octadecatetraenoyl-CoA. (9Z,12Z,15Z)-Octadecatrienoyl-CoA + 2 Ferrocytochrome b5 + Oxygen + 2 H+ <=> (6Z,9Z,12Z,15Z)-Octadecatetraenoyl-CoA + 2 Ferricytochrome b5 + 2 H2O (R07933, EC 1.14.19.3). Catalysed by acyl-CoA 6-desaturase (Delta-6 desaturase): FADS2.
  (9Z,12Z,15Z)-Octadecatrienoyl-CoA => (9Z,12Z,15Z)-Octadecatrienoic acid. (9Z,12Z,15Z)-Octadecatrienoyl-CoA + H2O <=> CoA + (9Z,12Z,15Z)-Octadecatrienoic acid (R08178, EC 3.1.2.2). Catalysed by acyl-coenzyme A thioesterase 1/2/4: 104020333, 104020350, 104020431; acyl-coenzyme A thioesterase 7: ACOT7.
  Oleoyl-CoA => (6Z,9Z)-Octadecadienoyl-CoA. Oleoyl-CoA + 2 Ferrocytochrome b5 + Oxygen + 2 H+ <=> (6Z,9Z)-Octadecadienoyl-CoA + 2 Ferricytochrome b5 + 2 H2O (R12167, EC 1.14.19.3). Catalysed by acyl-CoA 6-desaturase (Delta-6 desaturase): FADS2.
  Stearoyl-CoA => Octadecanoic acid. Stearoyl-CoA + H2O <=> CoA + Octadecanoic acid (R08174, EC 3.1.2.2). Catalysed by acyl-coenzyme A thioesterase 1/2/4: 104020333, 104020350, 104020431; acyl-coenzyme A thioesterase 7: ACOT7.
  Eicosanoyl-CoA => Icosanoic acid. Eicosanoyl-CoA + H2O <=> CoA + Icosanoic acid (R08175, EC 3.1.2.2). Catalysed by acyl-coenzyme A thioesterase 1/2/4: 104020333, 104020350, 104020431.
  (9Z,12Z,15Z,18Z,21Z)-Tetracosapentaenoyl-CoA => (6Z,9Z,12Z,15Z,18Z,21Z)-Tetracosahexaenoyl-CoA. (9Z,12Z,15Z,18Z,21Z)-Tetracosapentaenoyl-CoA + 2 Ferrocytochrome b5 + Oxygen + 2 H+ <=> (6Z,9Z,12Z,15Z,18Z,21Z)-Tetracosahexaenoyl-CoA + 2 Ferricytochrome b5 + 2 H2O (R11110, EC 1.14.19.3). Catalysed by acyl-CoA 6-desaturase (Delta-6 desaturase): FADS2.
  (9Z,12Z,15Z,18Z)-Tetracosatetraenoyl-CoA => (6Z,9Z,12Z,15Z,18Z)-Tetracosapentaenoyl-CoA. (9Z,12Z,15Z,18Z)-Tetracosatetraenoyl-CoA + 2 Ferrocytochrome b5 + Oxygen + 2 H+ <=> (6Z,9Z,12Z,15Z,18Z)-Tetracosapentaenoyl-CoA + 2 Ferricytochrome b5 + 2 H2O (R11111, EC 1.14.19.3). Catalysed by acyl-CoA 6-desaturase (Delta-6 desaturase): FADS2.
  Icosenoyl-CoA => (8Z,11Z)-Icosadienoyl-CoA. Icosenoyl-CoA + 2 Ferrocytochrome b5 + Oxygen + 2 H+ <=> (8Z,11Z)-Icosadienoyl-CoA + 2 Ferricytochrome b5 + 2 H2O (R12168, EC 1.14.19.3). Catalysed by acyl-CoA 6-desaturase (Delta-6 desaturase): FADS2.
  (8Z,11Z)-Icosadienoyl-CoA => (5Z,8Z,11Z)-Icosatrienoyl-CoA. (8Z,11Z)-Icosadienoyl-CoA + 2 Ferrocytochrome b5 + Oxygen + 2 H+ <=> (5Z,8Z,11Z)-Icosatrienoyl-CoA + 2 Ferricytochrome b5 + 2 H2O (R12169, EC 1.14.19.44). Catalysed by acyl-CoA (8-3)-desaturase (Delta-5 desaturase): 104009395, FADS1 (104009483), 104009484.
  (11Z,14Z,17Z)-Icosatrienoyl-CoA => (8Z,11Z,14Z,17Z)-Icosatetraenoyl-CoA. (11Z,14Z,17Z)-Icosatrienoyl-CoA + 2 Ferrocytochrome b5 + Oxygen + 2 H+ <=> (8Z,11Z,14Z,17Z)-Icosatetraenoyl-CoA + 2 Ferricytochrome b5 + 2 H2O (R12170, EC 1.14.19.3). Catalysed by acyl-CoA 6-desaturase (Delta-6 desaturase): FADS2.
  (8Z,11Z,14Z,17Z)-Icosatetraenoyl-CoA => (5Z,8Z,11Z,14Z,17Z)-Icosapentaenoyl-CoA. (8Z,11Z,14Z,17Z)-Icosatetraenoyl-CoA + 2 Ferrocytochrome b5 + Oxygen + 2 H+ <=> (5Z,8Z,11Z,14Z,17Z)-Icosapentaenoyl-CoA + 2 Ferricytochrome b5 + 2 H2O (R11060, EC 1.14.19.44). Catalysed by acyl-CoA (8-3)-desaturase (Delta-5 desaturase): 104009395, FADS1, 104009484.
  (5Z,8Z,11Z,14Z,17Z)-Icosapentaenoyl-CoA => (5Z,8Z,11Z,14Z,17Z)-Icosapentaenoic acid. (5Z,8Z,11Z,14Z,17Z)-Icosapentaenoyl-CoA + H2O <=> CoA + (5Z,8Z,11Z,14Z,17Z)-Icosapentaenoic acid (R08179, EC 3.1.2.2). Catalysed by acyl-coenzyme A thioesterase 1/2/4: 104020333, 104020350, 104020431.
  (11Z,14Z)-Icosadienoyl-CoA => 8,11,14-Eicosatrienoyl-CoA. (11Z,14Z)-Icosadienoyl-CoA + 2 Ferrocytochrome b5 + Oxygen + 2 H+ <=> 8,11,14-Eicosatrienoyl-CoA + 2 Ferricytochrome b5 + 2 H2O (R12171, EC 1.14.19.3). Catalysed by acyl-CoA 6-desaturase (Delta-6 desaturase): FADS2.
  8,11,14-Eicosatrienoyl-CoA => Dihomo-gamma-linolenate. 8,11,14-Eicosatrienoyl-CoA + H2O <=> CoA + Dihomo-gamma-linolenate (R08182, EC 3.1.2.2). Catalysed by acyl-coenzyme A thioesterase 1/2/4: 104020333, 104020350, 104020431.
  8,11,14-Eicosatrienoyl-CoA => Arachidonyl-CoA. 8,11,14-Eicosatrienoyl-CoA + 2 Ferrocytochrome b5 + Oxygen + 2 H+ <=> Arachidonyl-CoA + 2 Ferricytochrome b5 + 2 H2O (R11059, EC 1.14.19.44). Catalysed by acyl-CoA (8-3)-desaturase (Delta-5 desaturase): 104009395, FADS1, 104009484.
  Arachidonyl-CoA => Arachidonate. Arachidonyl-CoA + H2O <=> CoA + Arachidonate (R08183, EC 3.1.2.2). Catalysed by acyl-coenzyme A thioesterase 1/2/4: 104020333, 104020350, 104020431.
  Palmitoyl-CoA => Sapienoyl-CoA. Palmitoyl-CoA + 2 Ferrocytochrome b5 + Oxygen + 2 H+ <=> Sapienoyl-CoA + 2 Ferricytochrome b5 + 2 H2O (R12172, EC 1.14.19.3). Catalysed by acyl-CoA 6-desaturase (Delta-6 desaturase): FADS2.
  Palmitoyl-CoA => Palmitoleoyl-CoA. Palmitoyl-CoA + 2 Ferrocytochrome b5 + Oxygen + 2 H+ <=> Palmitoleoyl-CoA + 2 Ferricytochrome b5 + 2 H2O (R12173, EC 1.14.19.1). Catalysed by stearoyl-CoA desaturase (Delta-9 desaturase): SCD, SCD5.

[Other genes on the map]
  ELOVL1 (104015438): elongation of very long chain fatty acids protein 1 isoform X1 [K10247; EC 2.3.1.199]
  ELOVL2 (104021823): elongation of very long chain fatty acids protein 2 [K10205; EC 2.3.1.199]
  104021788: elongation of very long chain fatty acids protein 4-like [K10249; EC 2.3.1.199]
  ELOVL4 (104022023): elongation of very long chain fatty acids protein 4 [K10249; EC 2.3.1.199]
  ELOVL5 (104009370): elongation of very long chain fatty acids protein 5 [K10244; EC 2.3.1.199]
  ELOVL7 (104021078): elongation of very long chain fatty acids protein 7 [K10250; EC 2.3.1.199]
  104022974: elongation of very long chain fatty acids protein 7-like [K10250; EC 2.3.1.199]
  BAAT (104008979): LOW QUALITY PROTEIN: bile acid-CoA:amino acid N-acyltransferase [K00659; EC 2.3.1.65, 3.1.2.27, 3.1.2.2]

[Modules complete in this genome]
  Fatty acid elongation in endoplasmic reticulum (M00415)
  beta-Oxidation, peroxisome, VLCFA (M00861)
